Methane metabolism - Paracoccus saliphilus
KEGG pathway psap00680
Organism: Paracoccus saliphilus (Prokaryotes > Bacteria > Alphaproteobacteria > Paracoccus)
Derived from the reference map by orthology, which does not show that the pathway is active here.
Class: Metabolism > Energy metabolism

Methane is metabolized principally by methanotrophs and methanogens in the global carbon cycle. Methanotrophs consume methane as the only source of carbon, while methanogens produce methane as a metabolic byproduct. Methylotrophs, which are microorganisms that can obtain energy for growth by oxidizing one-carbon compounds, such as methanol and methane, are situated between methanotrophs and methanogens. Methanogens can obtain energy for growth by converting a limited number of substrates to methane under anaerobic conditions. Three types of methanogenic pathways are known: CO2 to methane, methanol to methane, and acetate to methane. Methanogens use 2-mercaptoethanesulfonate (CoM; coenzyme M) as the terminal methyl carrier in methanogenesis and have four enzymes for CoM biosynthesis. Coenzyme B-Coenzyme M heterodisulfide reductase (Hdr), requiring for the final reaction steps of methanogenic pathway, is divided into two types: cytoplasmic HdrABC in most methanogens and membrane-bound HdrED in Methanosarcina species. In methanotrophs and methyltrophs methane is oxidized to form formaldehyde, which is at the diverging point for further oxidation to CO2 for energy source and assimilation for biosynthesis. There are three pathways that convert formaldehyde to C2 or C3 compounds: serine pathway, ribulose monophosphate pathway, and xylulose monophosphate pathway. The first two pathways are found in prokaryotes and the third is found in yeast. As a special case of methylotrophs, various amines can be used as carbon sources in trimethylamine metabolism.

## Formaldehyde assimilation, serine pathway (module M00346, partly present)
1) Glycine => L-Serine. 5,10-Methylenetetrahydrofolate + Glycine + H2O <=> Tetrahydrofolate + L-Serine (R00945, EC 2.1.2.1). Catalysed by glycine hydroxymethyltransferase: JHX88_06305, JHX88_17860, JHX88_20280.
2) L-Serine => Hydroxypyruvate. L-Serine + Glyoxylate <=> Hydroxypyruvate + Glycine (R00588, EC 2.6.1.45). Catalysed by alanine-glyoxylate transaminase / serine-glyoxylate transaminase / serine-pyruvate transaminase: JHX88_08080.
3) Hydroxypyruvate => D-Glycerate. Reaction R01388. No gene is listed for this step.
4) D-Glycerate => 2-Phospho-D-glycerate. D-Glycerate + ATP <=> 2-Phospho-D-glycerate + ADP (R08572, EC 2.7.1.165). Catalysed by glycerate 2-kinase: JHX88_17890, JHX88_20320.
5) 2-Phospho-D-glycerate <=> Phosphoenolpyruvate. 2-Phospho-D-glycerate <=> Phosphoenolpyruvate + H2O (R00658, EC 4.2.1.11). Catalysed by enolase 1/2/3: eno (JHX88_08710).
6) Phosphoenolpyruvate => Oxaloacetate. Orthophosphate + Oxaloacetate <=> H2O + Phosphoenolpyruvate + CO2 (R00345, EC 4.1.1.31). Catalysed by phosphoenolpyruvate carboxylase: JHX88_17865, JHX88_20285.
7) Oxaloacetate => (S)-Malate. (S)-Malate + NAD+ <=> Oxaloacetate + NADH + H+ (R00342, EC 1.1.1.37). Catalysed by malate dehydrogenase: mdh (JHX88_13550).
8) (S)-Malate => L-Malyl-CoA. ATP + (S)-Malate + CoA <=> ADP + Orthophosphate + L-Malyl-CoA (R01256, EC 6.2.1.9). Catalysed by malate-CoA ligase subunit alpha: sucD (JHX88_17875), sucD (JHX88_20295); malate-CoA ligase subunit beta: JHX88_17880, JHX88_20300.
9) L-Malyl-CoA => Glyoxylate. L-Malyl-CoA <=> Acetyl-CoA + Glyoxylate (R00473, EC 4.1.3.24). Catalysed by malyl-CoA/(S)-citramalyl-CoA lyase: JHX88_01975, JHX88_17895, JHX88_20315.
10) Glyoxylate => Glycine. Reaction R00588 (JHX88_08080), as in step 2 of module M00346.

## Formaldehyde assimilation, xylulose monophosphate pathway (module M00344, partly present)
1) Formaldehyde => Glycerone. Reaction R01440. No gene is listed for this step.
2) Glycerone => Glycerone phosphate. Reaction R01011. No gene is listed for this step.
3) Glycerone phosphate <=> D-Fructose 1,6-bisphosphate. D-Fructose 1,6-bisphosphate <=> Glycerone phosphate + D-Glyceraldehyde 3-phosphate (R01068, EC 4.1.2.13). Catalysed by fructose-bisphosphate aldolase, class II: JHX88_17220; fructose-bisphosphate aldolase, class I: JHX88_13610.
4) D-Fructose 1,6-bisphosphate => D-Fructose 6-phosphate. D-Fructose 1,6-bisphosphate + H2O <=> D-Fructose 6-phosphate + Orthophosphate (R00762, EC 3.1.3.11). Catalysed by fructose-1,6-bisphosphatase I: JHX88_17225; fructose-1,6-bisphosphatase II / sedoheptulose-1,7-bisphosphatase: glpX (JHX88_12620).

## Further reactions
  (2R)-3-Sulfolactate => 3-Sulfopyruvate. (2R)-3-Sulfolactate + NAD+ <=> 3-Sulfopyruvate + NADH + H+ (R07136, EC 1.1.1.37). Catalysed by malate dehydrogenase: mdh.
  D-Fructose 6-phosphate => D-Fructose 1,6-bisphosphate. ATP + D-Fructose 6-phosphate <=> ADP + D-Fructose 1,6-bisphosphate (R00756, EC 2.7.1.11). Catalysed by 6-phosphofructokinase 2: JHX88_19180.
  Methanol => Formaldehyde. Methanol + 2 Ferricytochrome cL <=> Formaldehyde + 2 Ferrocytochrome cL + 2 H+ (R01146, EC 1.1.2.10). Catalysed by lanthanide-dependent methanol dehydrogenase: JHX88_20910.
  L-Serine => 5,10-Methylenetetrahydromethanopterin. L-Serine + 5,6,7,8-Tetrahydromethanopterin <=> 5,10-Methylenetetrahydromethanopterin + Glycine + H2O (R09099, EC 2.1.2.1). Catalysed by glycine hydroxymethyltransferase: JHX88_06305, JHX88_17860, JHX88_20280.
  Formate => CO2. Formate + NAD+ <=> H+ + CO2 + NADH (R00519, EC 1.17.1.9). Catalysed by formate dehydrogenase major subunit: JHX88_00505, fdhF (JHX88_00520), fdhF (JHX88_14355); formate dehydrogenase iron-sulfur subunit: JHX88_00510, JHX88_14360; formate dehydrogenase subunit delta: JHX88_14345; formate dehydrogenase subunit gamma: JHX88_00515, JHX88_14365; formate dehydrogenase beta subunit: JHX88_00525.
  Formaldehyde <=> S-(Hydroxymethyl)glutathione. Glutathione + Formaldehyde <=> S-(Hydroxymethyl)glutathione (R06982, EC 4.4.1.22). Catalysed by S-(hydroxymethyl)glutathione synthase: gfa (JHX88_18560), gfa (JHX88_20885).
  S-(Hydroxymethyl)glutathione => S-Formylglutathione. S-(Hydroxymethyl)glutathione + NAD+ <=> S-Formylglutathione + NADH + H+ (R06983, EC 1.1.1.284). Catalysed by S-(hydroxymethyl)glutathione dehydrogenase / alcohol dehydrogenase: JHX88_20890.
  S-Formylglutathione => Formate. S-Formylglutathione + H2O <=> Formate + Glutathione (R00527, EC 3.1.2.12). Catalysed by S-formylglutathione hydrolase: fghA (JHX88_20905).
  Methylamine => N-Methyl-L-glutamate. Methylamine + L-Glutamate <=> Ammonia + N-Methyl-L-glutamate (R01586, EC 2.1.1.21). Catalysed by methylamine---glutamate N-methyltransferase subunit A: JHX88_20450; methylamine---glutamate N-methyltransferase subunit B: JHX88_20445; methylamine---glutamate N-methyltransferase subunit C: JHX88_20440.
  Dimethylamine => Methylamine. Dimethylamine + H2O + Electron-transferring flavoprotein <=> Methylamine + Formaldehyde + Reduced electron-transferring flavoprotein (R01588, EC 1.5.8.1). Catalysed by dimethylamine/trimethylamine dehydrogenase: JHX88_10600.
  Trimethylamine => Dimethylamine. Trimethylamine + H2O + Electron-transferring flavoprotein <=> Dimethylamine + Formaldehyde + Reduced electron-transferring flavoprotein (R02511, EC 1.5.8.2). Catalysed by dimethylamine/trimethylamine dehydrogenase: JHX88_10600.
  Trimethylamine => Trimethylamine N-oxide. Trimethylamine + NADPH + H+ + Oxygen <=> Trimethylamine N-oxide + NADP+ + H2O (R05623, EC 1.14.13.148). Catalysed by trimethylamine monooxygenase: JHX88_20405.

## Compounds on the reference map, across all species
CO2; Pyruvate; Acetyl-CoA; Acetate; Oxaloacetate; Glycine; Glyoxylate; Formate; L-Serine; Formaldehyde; Phosphoenolpyruvate; L-Tyrosine; D-Fructose 6-phosphate; Tetrahydrofolate; Glycerone phosphate; D-Glyceraldehyde 3-phosphate; Methanol; 5,10-Methylenetetrahydrofolate; (S)-Malate; Hydroxypyruvate; Glycerone; 3-Phospho-D-glycerate; D-Ribulose 5-phosphate; Methylamine; Acetyl phosphate; D-Xylulose 5-phosphate; CO; D-Glycerate; 2-Oxoadipate; D-Fructose 1,6-bisphosphate; Tyramine; Dimethylamine; Trimethylamine; Sulfoacetaldehyde; 2-Phospho-D-glycerate; Methanofuran; Coenzyme F420; Formylmethanofuran; O-Phospho-L-serine; S-Formylglutathione; N-Methyl-L-glutamate; Reduced coenzyme F420; Trimethylamine N-oxide; 5,6,7,8-Tetrahydromethanopterin; 5-Formyl-5,6,7,8-tetrahydromethanopterin; Methane; 3-Phosphonooxypyruvate; Coenzyme M; 2-(Methylthio)ethanesulfonate; 5,10-Methenyltetrahydromethanopterin; L-Malyl-CoA; 5,10-Methylenetetrahydromethanopterin; 5-Methyl-5,6,7,8-tetrahydromethanopterin; Coenzyme B; 5-Amino-6-(1-D-ribitylamino)uracil; Coenzyme M 7-mercaptoheptanoylthreonine-phosphate heterodisulfide; 3-Sulfopyruvate; D-arabino-Hex-3-ulose 6-phosphate; (2R)-O-Phospho-3-sulfolactate; (2R)-3-Sulfolactate; S-(Hydroxymethyl)glutathione; (R)-(Homo)2-citrate; 2-Oxopimelate; 2-Oxosuberate; 7-Oxoheptanoic acid; 7-Mercaptoheptanoic acid; 7-Mercaptoheptanoylthreonine; (-)-threo-Iso(homo)2-citrate; (R)-(Homo)3-citrate; (-)-threo-Iso(homo)3-citrate; 5-Methyl-H4SPT; Tetrahydrosarcinapterin; Coenzyme F420-3; Coenzyme F420-1; Coenzyme F420-0; 7,8-Didemethyl-8-hydroxy-5-deazariboflavin; (2S)-Lactyl-2-diphospho-5'-guanosine; (2S)-2-Phospholactate; cis-(Homo)2-aconitate; cis-(Homo)3-aconitate; gamma-Glutamyltyramine; (5-Formylfuran-3-yl)methyl phosphate; [5-(Aminomethyl)furan-3-yl]methyl phosphate; [5-(Aminomethyl)furan-3-yl]methyl diphosphate; (4-{4-[2-(gamma-L-Glutamylamino)ethyl]phenoxymethyl}furan-2-yl)methanamine; 5-Amino-5-(4-hydroxybenzyl)-6-(D-ribitylimino)-5,6-dihydrouracil; Dehydro coenzyme F420-0; Enolpyruvoyl-2-diphospho-5'-guanosine

## Modules complete in this genome
  Serine biosynthesis, glycerate-3P => serine (M00020)

## Related pathways
  Glycolysis / Gluconeogenesis; Pentose phosphate pathway; Glycine, serine and threonine metabolism; Lysine biosynthesis; Glyoxylate and dicarboxylate metabolism; Other carbon fixation pathways; Riboflavin metabolism; Folate biosynthesis; Nitrogen metabolism; Sulfur metabolism
